L-arginine degradation via AST pathway in Parerythrobacter jejuensis

Class: Amino-acid degradation. Proteins placed by automatic annotation (unreviewed entries).

Sub-pathway: L-glutamate and succinate from L-arginine
Step 2 of 5: N-succinylarginine dihydrolase (EC 3.5.3.23). Genes: astB (GRI94_13795, A0A845ATR6)
  N(2)-succinyl-L-arginine + 2 H2O + 2 H(+) = N(2)-succinyl-L-ornithine + 2 NH4(+) + CO2 [RHEA:19533]
